Thiamine biosynthesis in Thiomicrorhabdus indica 13-15A

Genome GCF_004293625.1 (Gammaproteobacteria); 7 of 11 orthologous groups present.

- ThiC, 4-amino-2-methyl-5-hydroxymethylpyrimidine (HMP) synthase ThiC (COG0422; EC 4.1.99.17): D9T12_RS05920 (WP_130537312.1, 651 aa)
  5-amino-1-(5-phospho-beta-D-ribosyl)imidazole + S-adenosyl-L-methionine = 4-amino-2-methyl-5-(phosphooxymethyl)pyrimidine + CO + 5'-deoxyadenosine + formate + L-methionine + 3 H(+)
- ThiD, Hydroxymethylpyrimidine/phosphomethylpyrimidine kinase (COG0351; EC 2.7.1.49;EC 2.7.4.7): D9T12_RS11210 (WP_130538251.1, 297 aa)
  4-amino-5-hydroxymethyl-2-methylpyrimidine + ATP = 4-amino-2-methyl-5-(phosphooxymethyl)pyrimidine + ADP + H(+); 4-amino-2-methyl-5-(phosphooxymethyl)pyrimidine + ATP = 4-amino-2-methyl-5-(diphosphooxymethyl)pyrimidine + ADP
- ThiS, Sulfur carrier protein ThiS (COG2104): D9T12_RS05930 (WP_130537314.1, 65 aa)
- ThiE, Thiamine monophosphate synthase (COG0352; EC 2.5.1.3): D9T12_RS03870 (WP_130536941.1, 317 aa), D9T12_RS05200 (WP_130537183.1, 212 aa)
  (1) 2-[(2R,5Z)-2-carboxy-4-methylthiazol-5(2H)-ylidene]ethyl phosphate + 4-amino-2-methyl-5-(diphosphooxymethyl)pyrimidine + 2 H(+) = thiamine phosphate + CO2 + diphosphate. (2) 2-(2-carboxy-4-methylthiazol-5-yl)ethyl phosphate + 4-amino-2-methyl-5-(diphosphooxymethyl)pyrimidine + 2 H(+) = thiamine phosphate + CO2 + diphosphate. (3) 4-methyl-5-(2-phosphooxyethyl)-thiazole + 4-amino-2-methyl-5-(diphosphooxymethyl)pyrimidine + H(+) = thiamine phosphate + diphosphate
- ThiI, Adenylyl- and sulfurtransferase ThiI (COG0301; EC 2.8.1.4): D9T12_RS08845 (WP_130537836.1, 482 aa)
  [ThiI sulfur-carrier protein]-S-sulfanyl-L-cysteine + a uridine in tRNA + 2 reduced [2Fe-2S]-[ferredoxin] + ATP + H(+) = [ThiI sulfur-carrier protein]-L-cysteine + a 4-thiouridine in tRNA + 2 oxidized [2Fe-2S]-[ferredoxin] + AMP + diphosphate
- ThiG, Thiazole synthase ThiGH, ThiG subunit (COG2022; EC 2.8.1.10): D9T12_RS05935 (WP_130537315.1, 266 aa)
  [ThiS sulfur-carrier protein]-C-terminal-Gly-aminoethanethioate + 2-iminoacetate + 1-deoxy-D-xylulose 5-phosphate = [ThiS sulfur-carrier protein]-C-terminal Gly-Gly + 2-[(2R,5Z)-2-carboxy-4-methylthiazol-5(2H)-ylidene]ethyl phosphate + 2 H2O + H(+)
- ThiL, Thiamine monophosphate kinase (COG0611; EC 2.7.4.16): D9T12_RS07330 (WP_130537561.1, 353 aa)
  thiamine phosphate + ATP = thiamine diphosphate + ADP
Not found in this genome: ThiH (COG1060), ThiM (COG2145), ThiN (COG1564), ThiR (COG1992)
